# External stimuli response > symbiont > arbuscule branching > GRAS transcription factor (RAM1)

Organism: Acer truncatum
Source: MapMan bin assignment (PLAZA 5.0)

Genes assigned to this bin (1):
- Atru.chr6.2606

Identifier: 26.10.2.1
Parent bin: External stimuli response > symbiont > arbuscule branching
